L-kynurenine degradation in Corallococcus interemptor

Class: Amino-acid degradation. Proteins placed by automatic annotation (unreviewed entries).

Sub-pathway: L-alanine and anthranilate from L-kynurenine
Step 1 of 1: kynureninase (EC 3.7.1.3). Genes: kynU (D7X96_08410, A0A3A8QUU5)
  3-hydroxy-L-kynurenine + H2O = 3-hydroxyanthranilate + L-alanine + H(+) [RHEA:25143]
  L-kynurenine + H2O = anthranilate + L-alanine + H(+) [RHEA:16813]
